Organism: Asanoa hainanensis. Proteins placed by automatic annotation (unreviewed entries).

Member: pyridoxal 5'-phosphate synthase (glutamine hydrolyzing) (EC 4.3.3.6). Genes: pdxS (SAMN05421812_13351, A0A239PHX5)
  aldehydo-D-ribose 5-phosphate + D-glyceraldehyde 3-phosphate + L-glutamine = pyridoxal 5'-phosphate + L-glutamate + phosphate + 3 H2O + H(+) [RHEA:31507]
Member: pyridoxal 5'-phosphate synthase (glutamine hydrolyzing) (EC 4.3.3.6); glutaminase (EC 3.5.1.2). Genes: pdxT (SAMN05421812_13350, A0A239PGH7)
  aldehydo-D-ribose 5-phosphate + D-glyceraldehyde 3-phosphate + L-glutamine = pyridoxal 5'-phosphate + L-glutamate + phosphate + 3 H2O + H(+) [RHEA:31507]
  L-glutamine + H2O = L-glutamate + NH4(+) [RHEA:15889]

Pathway: pyridoxal 5'-phosphate biosynthesis (cofactor biosynthesis) in Asanoa hainanensis.
